Methane metabolism - Deinococcus proteolyticus
KEGG pathway dpt00680
Organism: Deinococcus proteolyticus (Prokaryotes > Bacteria > Deinococcota > Deinococcus)
Genes are placed on KEGG's reference pathway by orthology. The organism may not use every step.
Class: Metabolism > Energy metabolism

Methane is metabolized principally by methanotrophs and methanogens in the global carbon cycle. Methanotrophs consume methane as the only source of carbon, while methanogens produce methane as a metabolic byproduct. Methylotrophs, which are microorganisms that can obtain energy for growth by oxidizing one-carbon compounds, such as methanol and methane, are situated between methanotrophs and methanogens. Methanogens can obtain energy for growth by converting a limited number of substrates to methane under anaerobic conditions. Three types of methanogenic pathways are known: CO2 to methane, methanol to methane, and acetate to methane. Methanogens use 2-mercaptoethanesulfonate (CoM; coenzyme M) as the terminal methyl carrier in methanogenesis and have four enzymes for CoM biosynthesis. Coenzyme B-Coenzyme M heterodisulfide reductase (Hdr), requiring for the final reaction steps of methanogenic pathway, is divided into two types: cytoplasmic HdrABC in most methanogens and membrane-bound HdrED in Methanosarcina species. In methanotrophs and methyltrophs methane is oxidized to form formaldehyde, which is at the diverging point for further oxidation to CO2 for energy source and assimilation for biosynthesis. There are three pathways that convert formaldehyde to C2 or C3 compounds: serine pathway, ribulose monophosphate pathway, and xylulose monophosphate pathway. The first two pathways are found in prokaryotes and the third is found in yeast. As a special case of methylotrophs, various amines can be used as carbon sources in trimethylamine metabolism.

Serine biosynthesis, glycerate-3P => serine (module M00020, complete in this genome):
1. 3-Phospho-D-glycerate => 3-Phosphonooxypyruvate. 3-Phospho-D-glycerate + NAD+ <=> 3-Phosphonooxypyruvate + NADH + H+ (R01513, EC 1.1.1.95). Catalysed by D-3-phosphoglycerate dehydrogenase / 2-oxoglutarate reductase: Deipr_2555.
2. 3-Phosphonooxypyruvate => O-Phospho-L-serine. O-Phospho-L-serine + 2-Oxoglutarate <=> 3-Phosphonooxypyruvate + L-Glutamate (R04173, EC 2.6.1.52). Catalysed by phosphoserine aminotransferase: Deipr_2556.
3. O-Phospho-L-serine => L-Serine. O-Phospho-L-serine + H2O <=> L-Serine + Orthophosphate (R00582, EC 3.1.3.3). Catalysed by phosphoserine phosphatase: Deipr_2557.

Formaldehyde assimilation, ribulose monophosphate pathway (module M00345, partly present):
1. D-Ribulose 5-phosphate + Formaldehyde => D-arabino-Hex-3-ulose 6-phosphate. Reaction R05338. No gene is listed for this step.
2. D-arabino-Hex-3-ulose 6-phosphate => D-Fructose 6-phosphate. Reaction R05339. No gene is listed for this step.
3. D-Fructose 6-phosphate => D-Fructose 1,6-bisphosphate. ATP + D-Fructose 6-phosphate <=> ADP + D-Fructose 1,6-bisphosphate (R00756, EC 2.7.1.11). Catalysed by 6-phosphofructokinase 1: Deipr_1157.
4. D-Fructose 1,6-bisphosphate <=> D-Glyceraldehyde 3-phosphate. D-Fructose 1,6-bisphosphate <=> Glycerone phosphate + D-Glyceraldehyde 3-phosphate (R01068, EC 4.1.2.13). Catalysed by fructose-bisphosphate aldolase, class II: Deipr_2020.

Further reactions:
* Glycine => L-Serine. 5,10-Methylenetetrahydrofolate + Glycine + H2O <=> Tetrahydrofolate + L-Serine (R00945, EC 2.1.2.1). Catalysed by glycine hydroxymethyltransferase: Deipr_1567.
* 2-Phospho-D-glycerate <=> Phosphoenolpyruvate. 2-Phospho-D-glycerate <=> Phosphoenolpyruvate + H2O (R00658, EC 4.2.1.11). Catalysed by enolase 1/2/3: Deipr_0003.
* Phosphoenolpyruvate => Oxaloacetate. Orthophosphate + Oxaloacetate <=> H2O + Phosphoenolpyruvate + CO2 (R00345, EC 4.1.1.31). Catalysed by phosphoenolpyruvate carboxylase: Deipr_0388.
* Oxaloacetate => (S)-Malate. (S)-Malate + NAD+ <=> Oxaloacetate + NADH + H+ (R00342, EC 1.1.1.37). Catalysed by malate dehydrogenase: Deipr_0097.
* Acetate <=> Acetyl phosphate. ATP + Acetate <=> ADP + Acetyl phosphate (R00315, EC 2.7.2.1). Catalysed by acetate kinase: Deipr_0244.
* Acetyl phosphate <=> Acetyl-CoA. Acetyl-CoA + Orthophosphate <=> CoA + Acetyl phosphate (R00230, EC 2.3.1.8). Catalysed by phosphate acetyltransferase: Deipr_0245.
* Acetate <=> Acetyl-CoA. ATP + Acetate + CoA <=> AMP + Diphosphate + Acetyl-CoA (R00235, EC 6.2.1.1). Catalysed by acetyl-CoA synthetase: Deipr_1530, Deipr_1344, Deipr_0606.
* (2R)-O-Phospho-3-sulfolactate => (2R)-3-Sulfolactate. (2R)-O-Phospho-3-sulfolactate + H2O <=> (2R)-3-Sulfolactate + Orthophosphate (R05789, EC 3.1.3.71). Catalysed by 2-phosphosulfolactate phosphatase: Deipr_2016.
* (2R)-3-Sulfolactate => 3-Sulfopyruvate. (2R)-3-Sulfolactate + NAD+ <=> 3-Sulfopyruvate + NADH + H+ (R07136, EC 1.1.1.37). Catalysed by malate dehydrogenase: Deipr_0097.
* D-Fructose 1,6-bisphosphate => D-Fructose 6-phosphate. D-Fructose 1,6-bisphosphate + H2O <=> D-Fructose 6-phosphate + Orthophosphate (R00762, EC 3.1.3.11). Catalysed by fructose-1,6-bisphosphatase II: Deipr_1861.
* L-Serine => 5,10-Methylenetetrahydromethanopterin. L-Serine + 5,6,7,8-Tetrahydromethanopterin <=> 5,10-Methylenetetrahydromethanopterin + Glycine + H2O (R09099, EC 2.1.2.1). Catalysed by glycine hydroxymethyltransferase: Deipr_1567.
* 2-Phospho-D-glycerate <=> 3-Phospho-D-glycerate (R01518, EC 5.4.2.11, 5.4.2.12). Catalysed by 2,3-bisphosphoglycerate-dependent phosphoglycerate mutase: Deipr_0200; 2,3-bisphosphoglycerate-independent phosphoglycerate mutase: Deipr_0135.
* Formate => CO2. Formate + NAD+ <=> H+ + CO2 + NADH (R00519, EC 1.17.1.9). Catalysed by formate dehydrogenase major subunit: Deipr_2153.
* Pyruvate => Phosphoenolpyruvate. ATP + Pyruvate + H2O <=> AMP + Phosphoenolpyruvate + Orthophosphate (R00199, EC 2.7.9.2). Catalysed by pyruvate, water dikinase: Deipr_1182.

Modules complete in this genome:
* Serine biosynthesis, glycerate-3P => serine (M00020)
